Protein translocation > nucleus > nucleocytoplasmic transport > nuclear pore complex (NPC) > outer ring > scaffold nucleoporin (NUP133)
Trifolium pratense, MapMan bin assignment (PLAZA 5.0)

Identifier: 23.5.1.1.1.3
Parent bin: Protein translocation > nucleus > nucleocytoplasmic transport > nuclear pore complex (NPC) > outer ring

Genes assigned to this bin (1):
- TPR.G1235
